# Dorso-ventral axis formation - Sarcophilus harrisii (Tasmanian devil)
KEGG pathway shr04320
Organism: Sarcophilus harrisii (Tasmanian devil) (Eukaryotes > Animals > Mammals > other Metatheria)
Genes are placed on KEGG's reference pathway by orthology. The organism may not use every step.
Class: Organismal Systems > Development and regeneration

[Interactions and regulation (reference wiring, genes placed by orthology)]
* EGFR activates GRB2.
* SOS1/SOS2 binds GRB2.
* KRAS/100927252 [KRAS]/100929426 [KRAS] binds GRB2.
* KRAS/100927252 [KRAS]/100929426 [KRAS] activates BRAF.
* BRAF phosphorylates MAP2K1.
* MAP2K1 phosphorylates MAPK1/MAPK3.
* MAPK1/MAPK3 phosphorylates ETS1.
* MAPK1/MAPK3 inhibits ETV7/ETV6.

[Genes]
* SPIRE2 (100918949): spire [K02098]
* SPIRE1 (100934492): spire [K02098]
* 100914441: piwi-like protein 1 [K02156]
* PIWIL2 (100914779): LOW QUALITY PROTEIN: piwi-like protein 2 [K02156]
* PIWIL4 (100919145): piwi-like protein 4 isoform X1 [K02156]
* 100935365: piwi-like protein 1 isoform X2 [K02156]
* FMN2 (100916126): formin-2 isoform X1 [K02184]
* NOTCH1 (100928250): neurogenic locus notch homolog protein 1 [K02599]
* CPEB2 (100916666): LOW QUALITY PROTEIN: cytoplasmic polyadenylation element-binding protein 2 [K02602]
* CPEB3 (100920669): cytoplasmic polyadenylation element-binding protein 3 isoform X1 [K02602]
* CPEB4 (100925745): cytoplasmic polyadenylation element-binding protein 4 isoform X2 [K02602]
* CPEB1 (100934814): cytoplasmic polyadenylation element-binding protein 1 isoform X1 [K02602]
* ETS1 (100926740): protein C-ets-1 isoform X2 [K02678]
* SOS1 (100931009): son of sevenless homolog 1 isoform X2 [K03099]
* SOS2 (100932999): son of sevenless homolog 2 isoform X1 [K03099]
* ETV7 (100928207): transcription factor ETV7 [K03211]
* ETV6 (100930895): transcription factor ETV6 isoform X1 [K03211]
* EGFR (100914017): epidermal growth factor receptor isoform X1 [K04361; EC 2.7.10.1]
* GRB2 (100928380): growth factor receptor-bound protein 2 [K04364]
* BRAF (100934801): serine/threonine-protein kinase B-raf isoform X1 [K04365; EC 2.7.11.1]
* MAP2K1 (100921899): dual specificity mitogen-activated protein kinase kinase 1 isoform X1 [K04368; EC 2.7.12.2]
* MAPK1 (100913231): mitogen-activated protein kinase 1 isoform X1 [K04371; EC 2.7.11.24]
* MAPK3 (100934330): mitogen-activated protein kinase 3 [K04371; EC 2.7.11.24]
* KRAS (100915526): GTPase KRas isoform X1 [K07827]
* 100927252: ras-related protein Rab-26-like [K07827]
* 100929426: ras protein let-60-like [K07827]
* NOTCH2 (100919958): neurogenic locus notch homolog protein 2 [K20994]
* NOTCH3 (100926977): neurogenic locus notch homolog protein 3 [K20995]
